L-kynurenine degradation in Alteraurantiacibacter aestuarii

Class: Amino-acid degradation. Proteins placed by automatic annotation (unreviewed entries).

Sub-pathway: L-alanine and anthranilate from L-kynurenine
Step 1 of 1: kynureninase (EC 3.7.1.3). Genes: kynU (GRI32_00220, A0A844ZF54)
  L-kynurenine + H2O = anthranilate + L-alanine + H(+) [RHEA:16813]
  3-hydroxy-L-kynurenine + H2O = 3-hydroxyanthranilate + L-alanine + H(+) [RHEA:25143]
